One subsystem of EMBL GEMs Glaciecola pallidula DSM 14239 ACAM 615, a genome-scale metabolic model of Glaciecola pallidula DSM 14239 ACAM 615: 20 reactions and 16 genes.
The model file names no subsystems; reactions are grouped by the subsystem or pathway that their identifiers have in BiGG, VMH, KEGG or MetaCyc, so a group may be only a fragment of its pathway.

reaction | equation | compartment | EC | gene rule | PMID
Homoserine O trans acetylase | Acetyl-CoA + L-Homoserine <-> CoA + O Acetyl L homoserine | cytosol | 2.3.1.31 | WP_006008398.1 or WP_006010484.1 | -
O acetylhomoserine  thiol  lyase | Hydrogen sulfide + O Acetyl L homoserine -> Acetate + H+ + L-Homocysteine | cytosol | 2.5.1.49 | WP_006008372.1 or WP_006009835.1 or WP_006010348.1 | -
Adenosylhomocysteinase | S-Adenosyl-L-homocysteine + H2O <-> Adenosine + L-Homocysteine | cytosol | 3.3.1.1 | - | -
Homocysteine S-methyltransferase | S-Adenosyl-L-methionine + L-Homocysteine -> S-Adenosyl-L-homocysteine + H+ + L-Methionine | cytosol | 2.1.1.10 | WP_006015303.1 | -
S-adenosylhomocysteine nucleosidase | S-Adenosyl-L-homocysteine + H2O -> Adenine + S-Ribosyl-L-homocysteine | cytosol | 3.2.2.9 | WP_006009137.1 or WP_006014628.1 | -
Methionine adenosyltransferase | ATP + H2O + L-Methionine -> S-Adenosyl-L-methionine + Phosphate + Diphosphate | cytosol | 2.5.1.6 | WP_006015523.1 | -
Methionine g lyase | H2O + L-Methionine -> 2-Oxobutanoate + Ammonium + Methanethiol | cytosol | 4.4.1.11 | WP_006009035.1 or WP_006013735.1 | -
Methionine oxidation (spontaneous) | Hydrogen peroxide + L-Methionine -> H2O + L-Methionine Sulfoxide | cytosol | - | none (spontaneous) | -
L-methionine-S-oxide reductase | L-Methionine Sulfoxide + Reduced thioredoxin -> H2O + L-Methionine + Oxidized thioredoxin | cytosol | 1.8.4.14 | WP_006012007.1 or WP_006014537.1 | -
Methionine oxidation 2 (spontaneous) | Hydrogen peroxide + L-Methionine -> H2O + L-methionine-R-sulfoxide | cytosol | - | none (spontaneous) | -
L-methionine-R-sulfoxide reductase | L-methionine-R-sulfoxide + Reduced thioredoxin -> H2O + L-Methionine + Oxidized thioredoxin | cytosol | 1.8.4.14 | WP_006014537.1 | -
Methionine synthase | 5-Methyltetrahydrofolate + L-Homocysteine -> H+ + L-Methionine + 5,6,7,8-Tetrahydrofolate | cytosol | 2.1.1.13 | WP_006008396.1 or WP_006012960.1 or WP_006015303.1 | -
METS | 5-Methyltetrahydrofolate + L-Homocysteine -> L-Methionine + 5,6,7,8-Tetrahydrofolate | cytosol | 2.1.1.13 | WP_006008396.1 or WP_006012960.1 | -
Metb1 | L-Cysteine + O Acetyl L homoserine -> Acetate + L-Cystathionine + H+ | cytosol | 2.5.1.48 | WP_006010348.1 | -
Cystathionine g lyase | L-Cystathionine + H2O -> 2-Oxobutanoate + L-Cysteine + Ammonium | cytosol | 4.4.1.1 | WP_006010348.1 | -
O-succinylhomoserine lyase (L-cysteine) | L-Cysteine + O-Succinyl-L-homoserine -> L-Cystathionine + H+ + Succinate | cytosol | 2.5.1.48 | WP_006010348.1 | -
Cystathionine b-lyase | L-Cystathionine + H2O -> L-Homocysteine + Ammonium + Pyruvate | cytosol | 4.4.1.8 | WP_006010348.1 or WP_006013645.1 | -
Homoserine O-succinyltransferase | L-Homoserine + Succinyl-CoA -> CoA + O-Succinyl-L-homoserine | cytosol | 2.3.1.46 | WP_006008398.1 | -
O-succinylhomoserine lyase (H2S) | Hydrogen sulfide + O-Succinyl-L-homoserine -> H+ + L-Homocysteine + Succinate | cytosol | 2.5.1.48 | WP_006010348.1 | -
O succinylhomoserine lyase  elimination   reversible | H2O + O-Succinyl-L-homoserine -> 2-Oxobutanoate + H+ + Ammonium + Succinate | cytosol | 4.2.99.9 | WP_006010348.1 | -

Subsystem: Methionine Metabolism